Organism: Flavobacterium faecale. Proteins placed by automatic annotation (unreviewed entries).

Member: dTDP-4-dehydrorhamnose 3,5-epimerase (EC 5.1.3.13). Genes: FFWV33_07785 (A0A2S1LCF7)
  dTDP-4-dehydro-6-deoxy-alpha-D-glucose = dTDP-4-dehydro-beta-L-rhamnose [RHEA:16969]
Member: dTDP-4-dehydrorhamnose reductase (EC 1.1.1.133). Genes: FFWV33_07790 (A0A2S1LCF4)
  dTDP-beta-L-rhamnose + NADP(+) = dTDP-4-dehydro-beta-L-rhamnose + NADPH + H(+) [RHEA:21796]

Pathway: dTDP-L-rhamnose biosynthesis (carbohydrate biosynthesis) in Flavobacterium faecale.
